Phosphatidylglycerol biosynthesis in Eubacterium aggregans

Class: Phospholipid metabolism. Proteins placed by automatic annotation (unreviewed entries).

Sub-pathway: phosphatidylglycerol from CDP-diacylglycerol
Step 1 of 2: CDP-diacylglycerol--glycerol-3-phosphate 1-phosphatidyltransferase (EC 2.7.8.5). Genes: SAMN04515656_10687 (A0A1H3ZPU8), SAMN04515656_11031 (A0A1H4B4Z5)
  a CDP-1,2-diacyl-sn-glycerol + sn-glycerol 3-phosphate = a 1,2-diacyl-sn-glycero-3-phospho-(1'-sn-glycero-3'-phosphate) + CMP + H(+) [RHEA:12593]
